N-acetylneuraminate degradation in Streptomyces prasinopilosus

Class: Amino-sugar metabolism. Proteins placed by automatic annotation (unreviewed entries).

Sub-pathway: D-fructose 6-phosphate from N-acetylneuraminate
Step 3 of 5: N-acylglucosamine-6-phosphate 2-epimerase (EC 5.1.3.9). Genes: nanE (SAMN05216505_102400, A0A1G6M730)
  an N-acyl-D-glucosamine 6-phosphate = an N-acyl-D-mannosamine 6-phosphate [RHEA:23932]
Step 5 of 5: glucosamine-6-phosphate deaminase (EC 3.5.99.6). Genes: nagB (SAMN05216505_11053, A0A1G6WEC0)
  alpha-D-glucosamine 6-phosphate + H2O = beta-D-fructose 6-phosphate + NH4(+) [RHEA:12172]
